Organism: Mus musculus
Source: Rat Genome Database Pathway Ontology annotations
Evidence codes: ISO sequence orthology

Genes annotated directly: ISO from SMPDB (6):
- Cyp2b10 (cytochrome P450, family 2, subfamily b, polypeptide 10)
- Cyp2c29 (cytochrome P450, family 2, subfamily c, polypeptide 29)
- Cyp2c38 (cytochrome P450, family 2, subfamily c, polypeptide 38)
- Cyp3a11 (cytochrome P450, family 3, subfamily a, polypeptide 11)
- Cyp3a13 (cytochrome P450, family 3, subfamily a, polypeptide 13)
- Ephx1 (epoxide hydrolase 1, microsomal)

Pathway: carbamazepine pharmacokinetics pathway
The pathway of processing - absorption, distribution, metabolism or elimination - of carbamazepine. Genetic variations can result in changes in the availability of the drug.
Identifier: PW:0002464
Parent terms: is a carbamazepine drug pathway
